Bacterial chemotaxis - Enterobacter intestinihominis
KEGG pathway eit02030
Organism: Enterobacter intestinihominis (Prokaryotes > Bacteria > Enterobacteria > Enterobacter)
Projected from a reference pathway through KEGG orthologs, so not all of it need apply to this organism.
Only part of this genome's gene assignments is listed here.
Class: Cellular Processes > Cell motility

Interactions and regulation (reference wiring, genes placed by orthology)
- fliM acts indirectly on motA.

Genes
- cheR (ACN6BD_13340): chemotaxis protein methyltransferase CheR [K00575; EC 2.1.1.80]
- fliM (ACN6BD_13700): flagellar motor switch protein FliM [K02416]
- motA (ACN6BD_13400): chemotaxis protein MotA [K02556]
- cheA (ACN6BD_13390): two-component system, chemotaxis family, sensor kinase CheA [K03407; EC 2.7.13.3]
